# Phytohormone action > jasmonic acid > conjugation and degradation > jasmonoyl-amino acid carboxylase (CYP94C)

Organism: Solanum lycopersicum
Source: MapMan bin assignment (MapMan store resource 539)

Genes assigned to this bin (4):
- LOC101259495 (cytochrome P450 94C1-like)
- LOC101262529 (cytochrome P450 94C1)
- Solyc09g009707
- Solyc09g009703

Identifier: 11.7.3.3
Parent bin: Phytohormone action > jasmonic acid > conjugation and degradation
